CDP-diacylglycerol biosynthesis in Pseudomonas karstica

Class: Phospholipid metabolism. Proteins placed by automatic annotation (unreviewed entries).

Sub-pathway: CDP-diacylglycerol from sn-glycerol 3-phosphate
Step 1 of 3: glycerol-3-phosphate 1-O-acyltransferase (EC 2.3.1.15). Genes: plsB (GIR22_14545, A0A7X2RT37)
  sn-glycerol 3-phosphate + an acyl-CoA = a 1-acyl-sn-glycero-3-phosphate + CoA [RHEA:15325]
Step 2 of 3: 1-acylglycerol-3-phosphate O-acyltransferase (EC 2.3.1.51). Genes: GIR22_14045 (A0A7X2RU43)
  a 1-acyl-sn-glycero-3-phosphate + an acyl-CoA = a 1,2-diacyl-sn-glycero-3-phosphate + CoA [RHEA:19709]
Step 3 of 3: phosphatidate cytidylyltransferase (EC 2.7.7.41). Genes: GIR22_14440 (A0A7X2UZB4)
  a 1,2-diacyl-sn-glycero-3-phosphate + CTP + H(+) = a CDP-1,2-diacyl-sn-glycerol + diphosphate [RHEA:16229]
